L-valine biosynthesis in Phytohabitans suffuscus

Class: Amino-acid biosynthesis. Proteins placed by automatic annotation (unreviewed entries).

Sub-pathway: L-valine from pyruvate
Step 1 of 4: acetolactate synthase (EC 2.2.1.6). Genes: ilvH (Psuf_048000, A0A6F8YN28), ilvB_3 (Psuf_047990, A0A6F8YN61)
  2 pyruvate + H(+) = (2S)-2-acetolactate + CO2 [RHEA:25249]
Step 3 of 4: dihydroxy-acid dehydratase (EC 4.2.1.9). Genes: ilvD (Psuf_047970, A0A6F8YN16)
  (2R)-2,3-dihydroxy-3-methylbutanoate = 3-methyl-2-oxobutanoate + H2O [RHEA:24809]
  (2R,3R)-2,3-dihydroxy-3-methylpentanoate = (S)-3-methyl-2-oxopentanoate + H2O [RHEA:27694]
Step 4 of 4: branched-chain-amino-acid transaminase (EC 2.6.1.42). Genes: Psuf_048080 (A0A6F8YMX8)
  L-valine + 2-oxoglutarate = 3-methyl-2-oxobutanoate + L-glutamate [RHEA:24813]
  L-isoleucine + 2-oxoglutarate = (S)-3-methyl-2-oxopentanoate + L-glutamate [RHEA:24801]
  L-leucine + 2-oxoglutarate = 4-methyl-2-oxopentanoate + L-glutamate [RHEA:18321]

Not placed at a step:
Other members. Genes: ilvC (Psuf_048010, A0A6F8YNN8)
